fatty acid β-oxidation I

Organism: Sorghum bicolor
Source: SorghumCyc 1.0.1 (computationally predicted pathway/genome database)

Identifier: FAO-PWY
Pathway class: Fatty Acids degradation
Expected taxonomic range: Entamoebidae; Fungi; Metazoa; Bacteria
Evidence: computational

Reactions in order:
1. coenzyme A + a fatty acid + ATP => an acyl-CoA + diphosphate + AMP (EC 6.2.1.3; ACYLCOASYN-RXN)
   enzyme: acyl-CoA synthetase long-chain family member 3, putative, expressed, encoded by Sb10g003970.1 (SB10G003970.1), Sb09g002640.2 (SB09G002640.2), Sb09g002640.1 (SB09G002640.1), Sb08g004330.2 (SB08G004330.2), Sb08g004330.1 (SB08G004330.1), Sb08g001010.1 (SB08G001010.1), Sb06g031250.1 (SB06G031250.1), Sb05g021840.1 (SB05G021840.1), Sb05g004500.1 (SB05G004500.1), Sb05g002770.1 (SB05G002770.1), Sb05g001740.3 (SB05G001740.3), Sb05g001740.2 (SB05G001740.2), Sb05g001740.1 (SB05G001740.1), Sb03g031270.2 (SB03G031270.2), Sb03g031270.1 (SB03G031270.1), Sb03g029880.1 (SB03G029880.1)
2. an acyl-CoA + FAD => FADH2 + a Δ2-enoyl-CoA (EC 1.3.99.3; ACYLCOADEHYDROG-RXN)
   enzyme: late embryogenesis abundant protein, group 3, putative, expressed, encoded by Sb03g032380.1 (SB03G032380.1), Sb03g032380.2 (SB03G032380.2), Sb09g027110.1 (SB09G027110.1), Sb09g027110.2 (SB09G027110.2)
   enzyme: stripe rust resistance protein Yr10, putative, expressed, encoded by Sb03g039670.1 (SB03G039670.1), Sb10g000390.1 (SB10G000390.1), Sb10g000390.2 (SB10G000390.2), Sb10g004260.1 (SB10G004260.1), Sb05g023970.1 (SB05G023970.1), Sb05g023970.2 (SB05G023970.2), Sb05g024030.1 (SB05G024030.1), Sb05g024070.1 (SB05G024070.1)
   enzyme: LZ-NBS-LRR class, putative, expressed, encoded by Sb02g005235.1 (SB02G005235.1), Sb02g005320.1 (SB02G005320.1), Sb06g000340.1 (SB06G000340.1), Sb05g026940.1 (SB05G026940.1), Sb05g026970.1 (SB05G026970.1), Sb05g027040.1 (SB05G027040.1)
   enzyme: acyl-CoA dehydrogenase, putative, expressed, encoded by Sb02g027705.1 (SB02G027705.1), Sb09g004830.1 (SB09G004830.1), Sb09g004840.1 (SB09G004840.1), Sb09g004840.2 (SB09G004840.2), Sb06g001260.1 (SB06G001260.1)
   enzyme: acad10 protein, putative, expressed, encoded by Sb02g042770.1 (SB02G042770.1)
   enzyme: acyl-CoA dehydrogenase, encoded by Sb07g008090.1 (SB07G008090.1), Sb06g020845.1 (SB06G020845.1), Sb04g035490.1 (SB04G035490.1)
   enzyme: isovaleryl-CoA dehydrogenase, mitochondrial precursor, putative, expressed, encoded by Sb09g002260.1 (SB09G002260.1)
   enzyme: acyl-CoA dehydrogenase activity, encoded by Sb09g005950.1 (SB09G005950.1)
   enzyme: expressed protein, encoded by Sb07g007540.1 (SB07G007540.1)
3. a cis-3-enoyl-CoA => a trans-2-enoyl-CoA (EC 5.3.3.8; ENOYL-COA-DELTA-ISOM-RXN)
   no enzyme is linked to this step in the database
4. H2O + a trans-2-enoyl-CoA => an L-3-hydroxyacyl-CoA (EC 4.2.1.17; ENOYL-COA-HYDRAT-RXN)
   enzyme: peroxisomal fatty acid beta-oxidation multifunctional protein, putative, expressed, encoded by Sb03g013790.1 (SB03G013790.1), Sb03g013790.2 (SB03G013790.2), Sb03g013790.3 (SB03G013790.3), Sb09g017970.1 (SB09G017970.1), Sb04g010370.1 (SB04G010370.1)
   enzyme: enoyl-CoA hydratase, encoded by Sb04g033140.1 (SB04G033140.1), Sb04g033130.1 (SB04G033130.1), Sb03g044410.1 (SB03G044410.1)
   follows step 2
5. a D-3-hydroxyacyl-CoA => an L-3-hydroxyacyl-CoA (EC 5.1.2.3; OHBUTYRYL-COA-EPIM-RXN)
   no enzyme is linked to this step in the database
6. NAD+ + an L-3-hydroxyacyl-CoA => NADH + a 3-ketoacyl-CoA (EC 1.1.1.35; OHACYL-COA-DEHYDROG-RXN)
   enzyme: peroxisomal fatty acid beta-oxidation multifunctional protein, putative, expressed, encoded by Sb03g013790.1 (SB03G013790.1), Sb03g013790.2 (SB03G013790.2), Sb03g013790.3 (SB03G013790.3), Sb09g017970.1 (SB09G017970.1), Sb04g010370.1 (SB04G010370.1)
   follows step 4
7. a 3-ketoacyl-CoA + coenzyme A => an acyl-CoA + acetyl-CoA (EC 2.3.1.16; KETOACYLCOATHIOL-RXN)
   no enzyme is linked to this step in the database

Genes (54): Sb10g003970.1, Sb09g002640.2, Sb09g002640.1, Sb08g004330.2, Sb08g004330.1, Sb08g001010.1, Sb06g031250.1, Sb05g021840.1, Sb05g004500.1, Sb05g002770.1, Sb05g001740.3, Sb05g001740.2, Sb05g001740.1, Sb03g031270.2, Sb03g031270.1, Sb03g029880.1, Sb03g032380.1, Sb03g032380.2, Sb03g039670.1, Sb02g005235.1, Sb02g005320.1, Sb02g027705.1, Sb02g042770.1, Sb07g008090.1, Sb06g020845.1, Sb04g035490.1, Sb10g000390.1, Sb10g000390.2, Sb10g004260.1, Sb09g002260.1, Sb09g004830.1, Sb09g004840.1, Sb09g004840.2, Sb09g005950.1, Sb09g027110.1, Sb09g027110.2, Sb07g007540.1, Sb06g000340.1, Sb06g001260.1, Sb05g023970.1, Sb05g023970.2, Sb05g024030.1, Sb05g024070.1, Sb05g026940.1, Sb05g026970.1, Sb05g027040.1, Sb03g013790.1, Sb03g013790.2, Sb03g013790.3, Sb04g033140.1, Sb04g033130.1, Sb03g044410.1, Sb09g017970.1, Sb04g010370.1
